# Biosynthesis of unsaturated fatty acids - Gordonia amarae
KEGG pathway gam01040
Organism: Gordonia amarae (Prokaryotes > Bacteria > Actinomycetota > Gordonia)
Projected from a reference pathway through KEGG orthologs, so not all of it need apply to this organism.
Only part of this genome's gene assignments is listed here.
Class: Metabolism > Lipid metabolism

Reactions:
- (6Z,9Z,12Z,15Z,18Z,21Z)-Tetracosahexaenoyl-CoA => (2E,6Z,9Z,12Z,15Z,18Z,21Z)-Tetracosaheptaenoyl-CoA. (6Z,9Z,12Z,15Z,18Z,21Z)-Tetracosahexaenoyl-CoA + Oxygen <=> (2E,6Z,9Z,12Z,15Z,18Z,21Z)-Tetracosaheptaenoyl-CoA + Hydrogen peroxide (R07934, EC 1.3.3.6). Catalysed by acyl-CoA oxidase: GII34_03960.
- (6Z,9Z,12Z,15Z,18Z)-Tetracosapentaenoyl-CoA => (2E,6Z,9Z,12Z,15Z,18Z)-Tetracosahexaenoyl-CoA. (6Z,9Z,12Z,15Z,18Z)-Tetracosapentaenoyl-CoA + Oxygen <=> (2E,6Z,9Z,12Z,15Z,18Z)-Tetracosahexaenoyl-CoA + Hydrogen peroxide (R07950, EC 1.3.3.6). Catalysed by acyl-CoA oxidase: GII34_03960.
- Palmitoyl-CoA => Hexadecanoic acid. Palmitoyl-CoA + H2O <=> CoA + Hexadecanoic acid (R01274, EC 3.1.2.20). Catalysed by acyl-CoA thioesterase II: GII34_05025.
- Octadecanoyl-[acyl-carrier protein] => Oleoyl-[acyl-carrier protein]. Octadecanoyl-[acyl-carrier protein] + 2 Reduced ferredoxin + Oxygen + 2 H+ <=> Oleoyl-[acyl-carrier protein] + 2 Oxidized ferredoxin + 2 H2O (R03370, EC 1.14.19.2). Catalysed by acyl-[acyl-carrier protein] desaturase: GII34_05505, GII34_07175, GII34_09920.
- Links Stearoyl-CoA and Oleoyl-CoA. Stearoyl-CoA + NADPH + H+ + Oxygen <=> Oleoyl-CoA + NADP+ + 2 H2O (R12048, EC 1.14.19.-). Catalysed by NADPH-dependent stearoyl-CoA 9-desaturase: GII34_17335.
